Nitrogen metabolism in Clostridia bacterium UC5.1-1D10 / [Clostridium] sp. CAG:505 / Firmicutes bacterium CAG:466 (metagenomic species pangenome msp_0204)
Subsystem of Gut microbiome atlas model msp_0204, a genome-scale metabolic model of Clostridia bacterium UC5.1-1D10 / [Clostridium] sp. CAG:505 / Firmicutes bacterium CAG:466 (metagenomic species pangenome msp_0204). It holds 6 reactions.
The model file names no subsystems; reactions are grouped by the subsystem or pathway that their identifiers have in BiGG, VMH, KEGG or MetaCyc, so a group may be only a fragment of its pathway.

reaction | equation | compartment | EC | gene rule | PMID
Carbonic acid hydro-lyase | H+ + H2CO3 ⇌ H2O + CO2 | cytosol | 4.2.1.1 | - | -
Ammonia:(acceptor) oxidoreductase | NADH + 2 H+ + Hydroxylamine → H2O + NAD + NH3 | cytosol | 1.7.1.10, 1.7.99.1 | - | -
Nitrile aminohydrolase | 2 H2O + R-CN ⇌ NH3 + Carboxylic acid | cytosol | 3.5.5.1, 3.5.5.2, 3.5.5.5, 3.5.5.7 | - | -
ATP:carbamate phosphotransferase | ADP + Carbamoylphosphate → ATP + H+ + Carbamate | cytosol | 2.7.2.2 | - | -
ammonium-hydroxide:NADP+ oxidoreductase | H2O + 3 NAD + NH4OH → 3 NADH + 3 H+ + Nitrite | cytosol | 1.7.1.4 | - | -
Ferrocytochrome-c:oxygen oxidoreductase | 2 H+ + Nitrite + Cytochrome c2+ → H2O + Cytochrome c3+ + NO | cytosol | 1.7.2.1 | - | -